Protein sumoylation in Epichloe festucae Fl1

Class: Protein modification. Proteins placed by automatic annotation (unreviewed entries).

Other members. Genes: C2857_001876 (A0A7S9KNN5), C2857_006190 (A0A7S9PSW3)
